UDP-alpha-D-xylose biosynthesis in Methylorubrum salsuginis

Class: Nucleotide-sugar biosynthesis. Proteins placed by automatic annotation (unreviewed entries).

Other members. Genes: SAMN04488125_10171 (A0A1I3Y8I9)
